Receptor: A0A317Y2G7
Organism: Zea mays

Ligands in cell-cell communication lists:
1. A0A3L6EGG7: listed by PlantPhoneDB; from orthologs
2. H9BG22: listed by PlantPhoneDB; from orthologs